# Amino acid metabolism > biosynthesis > aspartate family > aspartate-derived amino acids > methionine > salvage pathway > trifunctional methylthioribulose-1-phosphate dehydratase/enolase/phosphatase (DEP)

Organism: Durio zibethinus
Source: MapMan bin assignment (PLAZA 5.0)

Genes assigned to this bin (2):
- Duzib213G1007
- Duzib170G0760

Identifier: 4.1.2.2.6.4.4
Parent bin: Amino acid metabolism > biosynthesis > aspartate family > aspartate-derived amino acids > methionine > salvage pathway
